D-Amino acid metabolism - Paenibacillus crassostreae
KEGG pathway pcx00470
Organism: Paenibacillus crassostreae (Prokaryotes > Bacteria > Bacilli > Paenibacillus)
Genes are placed on KEGG's reference pathway by orthology. The organism may not use every step.
Only part of this genome's gene assignments is listed here.
Class: Metabolism > Metabolism of other amino acids

## Reactions
  L-Arginine <=> D-Arginine (R00567, EC 5.1.1.10). Catalysed by amino-acid racemase: LPB68_20845.
  L-Alanine <=> D-Alanine (R00401, EC 5.1.1.1). Catalysed by alanine racemase: LPB68_08265.
  D-Alanine => D-Alanyl-D-alanine. ATP + 2 D-Alanine <=> ADP + Orthophosphate + D-Alanyl-D-alanine (R01150, EC 6.3.2.4). Catalysed by D-alanine-D-alanine ligase: LPB68_15965.
  L-Glutamine <=> D-Glutamine (R00579, EC 5.1.1.10). Catalysed by amino-acid racemase: LPB68_20845.
  D-Glutamine => D-Glutamate. D-Glutamine + H2O <=> D-Glutamate + Ammonia (R01579, EC 3.5.1.2). Catalysed by phosphoribosylformylglycinamidine synthase subunit PurQ / glutaminase: LPB68_16180.
  D-Glutamate => UDP-N-acetylmuramoyl-L-alanyl-D-glutamate. ATP + UDP-N-acetylmuramoyl-L-alanine + D-Glutamate <=> ADP + Orthophosphate + UDP-N-acetylmuramoyl-L-alanyl-D-glutamate (R02783, EC 6.3.2.9). Catalysed by UDP-N-acetylmuramoylalanine--D-glutamate ligase: LPB68_05225.
  L-Glutamate <=> D-Glutamate (R00260, EC 5.1.1.3). Catalysed by glutamate racemase: LPB68_18325.
  L-Serine <=> D-Serine (R00589, EC 5.1.1.10). Catalysed by amino-acid racemase: LPB68_20845.
  L-Ornithine <=> D-Ornithine (R00672, EC 5.1.1.10). Catalysed by amino-acid racemase: LPB68_20845.
  L-Cysteine <=> D-Cysteine (R00903, EC 5.1.1.10). Catalysed by amino-acid racemase: LPB68_20845.
  LL-2,6-Diaminoheptanedioate <=> meso-2,6-Diaminoheptanedioate (R02735, EC 5.1.1.7). Catalysed by diaminopimelate epimerase: LPB68_04470.
  meso-2,6-Diaminoheptanedioate => L-Lysine. meso-2,6-Diaminoheptanedioate <=> L-Lysine + CO2 (R00451, EC 4.1.1.20). Catalysed by diaminopimelate decarboxylase: LPB68_03820.
  L-Lysine <=> D-Lysine (R00460, EC 5.1.1.10). Catalysed by amino-acid racemase: LPB68_20845.
